Cysteine biosynthesis in Egicoccus halophilus EGI 80432

Genome GCF_004300825.1 (Actinomycetota); 5 of 8 orthologous groups present.

- CysN, Sulfate adenylyltransferase large subunit (COG2895; EC 2.7.7.4): ELR47_RS00835 (WP_130648165.1, 640 aa)
- CysC, Adenylylsulfate kinase (COG0529; EC 2.7.1.25): ELR47_RS00805 (WP_205745373.1, 484 aa), ELR47_RS00835 (WP_130648165.1, 640 aa)
- CysH, Phosphoadenylyl sulfate (PAPS) reductase (COG0175; EC 1.8.4.8): ELR47_RS00815 (WP_229730426.1, 284 aa), ELR47_RS00830 (WP_130648164.1, 309 aa), ELR47_RS04670 (WP_130648837.1, 284 aa)
- CysI, Sulfite reductase beta subunit (hemoprotein) (COG0155; EC 1.8.1.2): ELR47_RS00810 (WP_205745374.1, 578 aa)
- CysK, Cysteine synthase (COG0031; EC 2.5.1.47): ELR47_RS05475 (WP_130648977.1, 312 aa), ELR47_RS14730 (WP_188584403.1, 373 aa), ELR47_RS16300 (WP_130650844.1, 492 aa)
Not found in this genome: MET3 (COG2046), CysJ (COG0369), CysE (COG1045)
